Organism: Cudoniella acicularis. Proteins placed by automatic annotation (unreviewed entries).

Member: gamma-glutamyltransferase (EC 2.3.2.2); glutathione gamma-glutamate hydrolase (EC 3.4.19.13). Genes: G7Y89_g13705 (A0A8H4R813)
  an N-terminal (5-L-glutamyl)-[peptide] + an alpha-amino acid = 5-L-glutamyl amino acid + an N-terminal L-alpha-aminoacyl-[peptide] [RHEA:23904]
  an S-substituted glutathione + H2O = an S-substituted L-cysteinylglycine + L-glutamate [RHEA:59468]
  glutathione + H2O = L-cysteinylglycine + L-glutamate [RHEA:28807]

Pathway: glutathione metabolism (sulfur metabolism) in Cudoniella acicularis.
